Squalene and cholesterol synthesis in Staphylococcus aureus ST228 18412
Subsystem of AGORA2 Staphylococcus aureus ST228 18412, a genome-scale metabolic model of Staphylococcus aureus ST228 18412, version 2.01. It holds 5 reactions and 6 genes.

1. Hydroxymethylglutaryl CoA synthase (HMGCOAS), EC 2.3.3.10
   CoA + H+ + Hydroxymethylglutaryl-CoA ⇌ Acetoacetyl-CoA + Acetyl-CoA + H2O  (cytosol)
   Genes: Staphylococcus_aureus_ST228_18412__.RAST.CDS.2397 or Staphylococcus_aureus_ST228_18412__.RAST.CDS.27

2. Mevalonate Kinase (ATP) Cytosol (MEVK1c)
   ATP + (R)-mevalonate → (R)-5-phosphonatomevalonate(3-) + ADP + H+  (cytosol)
   Genes: Staphylococcus_aureus_ST228_18412__.RAST.CDS.543

3. Phosphomevalonate Kinase, Cytosol (PMEVKc)
   (R)-5-phosphonatomevalonate(3-) + ATP → (R)-5-Diphosphomevalonate + ADP  (cytosol)
   Genes: Staphylococcus_aureus_ST228_18412__.RAST.CDS.545

4. Diphosphomevalonate Decarboxylase, Cytosol (DPMVDc)
   (R)-5-Diphosphomevalonate + ATP → ADP + CO2 + Isopentenyl diphosphate + phosphate  (cytosol)
   Genes: Staphylococcus_aureus_ST228_18412__.RAST.CDS.544

5. Isopentenyl-Diphosphate D-Isomerase (IPDDI), EC 5.3.3.2
   Isopentenyl diphosphate ⇌ Dimethylallyl diphosphate  (cytosol)
   Genes: Staphylococcus_aureus_ST228_18412__.RAST.CDS.2199